L-homocysteine biosynthesis in Profundibacter amoris

Class: Amino-acid biosynthesis. Proteins placed by automatic annotation (unreviewed entries).

Sub-pathway: L-homocysteine from S-adenosyl-L-homocysteine
Step 1 of 1: adenosylhomocysteinase (EC 3.13.2.1). Genes: ahcY (BAR1_17525, A0A347UL45)
  S-adenosyl-L-homocysteine + H2O = L-homocysteine + adenosine [RHEA:21708]
